Mureine biosynthesis in Aestuariibaculum lutulentum L182

Genome GCF_032926325.1 (Bacteroidota); 11 of 11 orthologous groups present.

- MurA, UDP-N-acetylglucosamine enolpyruvyl transferase (COG0766; EC 2.5.1.7): R1X58_RS12570 (WP_240574615.1, 436 aa)
  phosphoenolpyruvate + UDP-N-acetyl-alpha-D-glucosamine = UDP-N-acetyl-3-O-(1-carboxyvinyl)-alpha-D-glucosamine + phosphate
- MurB, UDP-N-acetylmuramate dehydrogenase (COG0812; 1.3.1.98): R1X58_RS10005 (WP_240574864.1, 337 aa)
  UDP-N-acetyl-alpha-D-muramate + NADP(+) = UDP-N-acetyl-3-O-(1-carboxyvinyl)-alpha-D-glucosamine + NADPH + H(+)
- MurC, UDP-N-acetylmuramate-alanine ligase (COG0773; EC 6.3.2.8): R1X58_RS03005 (WP_240571873.1, 451 aa), R1X58_RS09495 (WP_240574677.1, 450 aa)
  UDP-N-acetyl-alpha-D-muramate + L-alanine + ATP = UDP-N-acetyl-alpha-D-muramoyl-L-alanine + ADP + phosphate + H(+)
- MurD, UDP-N-acetylmuramoylalanine-D-glutamate ligase (COG0771; EC 6.3.2.9): R1X58_RS09480 (WP_240574674.1, 445 aa)
  UDP-N-acetyl-alpha-D-muramoyl-L-alanine + D-glutamate + ATP = UDP-N-acetyl-alpha-D-muramoyl-L-alanyl-D-glutamate + ADP + phosphate + H(+)
- MurE, UDP-N-acetylmuramyl tripeptide synthase (COG0769; EC 6.3.2.13): R1X58_RS09470 (WP_240574672.1, 487 aa)
  UDP-N-acetyl-alpha-D-muramoyl-L-alanyl-D-glutamate + meso-2,6-diaminopimelate + ATP = UDP-N-acetyl-alpha-D-muramoyl-L-alanyl-gamma-D-glutamyl-meso-2,6-diaminopimelate + ADP + phosphate + H(+)
- MurF, UDP-N-acetylmuramyl pentapeptide synthase (COG0770; EC 6.3.2.10): R1X58_RS03215 (WP_240571915.1, 426 aa)
  UDP-N-acetyl-alpha-D-muramoyl-L-alanyl-gamma-D-glutamyl-L-lysine + D-alanyl-D-alanine + ATP = UDP-N-acetyl-alpha-D-muramoyl-L-alanyl-gamma-D-glutamyl-L-lysyl-D-alanyl-D-alanine + ADP + phosphate + H(+)
- Rfe, UDP-N-acetylmuramyl pentapeptide phosphotransferase/UDP-N-acetylglucosamine-1-phosphate transferase (COG0472; EC 2.7.8.13): R1X58_RS09475 (WP_240574673.1, 413 aa)
  UDP-N-acetyl-alpha-D-muramoyl-L-alanyl-gamma-D-glutamyl-L-lysyl-D-alanyl-D-alanine + di-trans,octa-cis-undecaprenyl phosphate = Mur2Ac(oyl-L-Ala-gamma-D-Glu-L-Lys-D-Ala-D-Ala)-di-trans,octa-cis-undecaprenyl diphosphate + UMP
- MurG, UDP-N-acetylglucosamine:LPS N-acetylglucosamine transferase (COG0707; EC 2.4.1.227): R1X58_RS01385 (WP_240571504.1, 463 aa), R1X58_RS09490 (WP_240574676.1, 369 aa)
  Mur2Ac(oyl-L-Ala-gamma-D-Glu-L-Lys-D-Ala-D-Ala)-di-trans,octa-cis-undecaprenyl diphosphate + UDP-N-acetyl-alpha-D-glucosamine = beta-D-GlcNAc-(1->4)-Mur2Ac(oyl-L-Ala-gamma-D-Glu-L-Lys-D-Ala-D-Ala)-di-trans,octa-cis-undecaprenyl diphosphate + UDP + H(+)
- MurI, Glutamate racemase (COG0796; EC 5.1.1.3): R1X58_RS07810 (WP_240573822.1, 259 aa)
  L-glutamate = D-glutamate
- DdlA, D-alanine-D-alanine ligase (COG1181; EC 6.3.2.4): R1X58_RS02635 (WP_240571812.1, 324 aa)
  2 D-alanine + ATP = D-alanyl-D-alanine + ADP + phosphate + H(+)
- Alr, Alanine racemase (COG0787; EC 5.1.1.1): R1X58_RS06530 (WP_240572548.1, 368 aa)
  L-alanine = D-alanine
